MapMan bin: Cell division > cell cycle organisation > cell cycle control > CYCLIN-dependent protein kinase complex > catalytic component CDKG
Species: Spirodela polyrhiza
Database: MapMan bin assignment (MapMan store resource 545)
Identifier: 13.2.1.2.7
Parent bin: Cell division > cell cycle organisation > cell cycle control > CYCLIN-dependent protein kinase complex

Genes assigned to this bin (2):
- spipo4g0066000
- spipo9g0054600
